EMBL GEMs Sediminispirochaeta smaragdinae DSM 11293: Amino acids and related molecules
Organism: Sediminispirochaeta smaragdinae DSM 11293
11 reactions and 7 genes.
The model file names no subsystems; reactions are grouped by the subsystem or pathway that their identifiers have in BiGG, VMH, KEGG or MetaCyc, so a group may be only a fragment of its pathway.

reaction | equation | compartment | EC | gene rule | PMID
Acetylornithine deacetylase | N2-Acetyl-L-ornithine + H2O -> Acetate + L Ornithine | cytosol | 3.5.1.14, 3.5.1.16 | WP_013255235.1 | -
Ornithine carbamoyltransferase | Carbamoyl phosphate + L Ornithine <-> L-Citrulline + H+ + Phosphate | cytosol | 2.1.3.3 | WP_013255296.1 | -
Imidazole glycerol 3 phosphate synthase | L-Glutamine + 5-[(5-phospho-1-deoxyribulos-1-ylamino)methylideneamino]-1-(5-phosphoribosyl)imidazole-4-carboxamide -> 5-Amino-1-(5-Phospho-D-ribosyl)imidazole-4-carboxamide + D-erythro-1-(Imidazol-4-yl)glycerol 3-phosphate + L-Glutamate + 2 H+ | cytosol | 2.4.2.-, 4.1.3.-, 4.3.2. | WP_013254487.1 | -
Imidazoleglycerol phosphate dehydratase | D-erythro-1-(Imidazol-4-yl)glycerol 3-phosphate + H+ -> H2O + 3-(Imidazol-4-yl)-2-oxopropyl phosphate | cytosol | 4.2.1.19 | WP_013255699.1 | -
Phosphoribosyl AMP cyclohydrolase | H+ + H2O + 1-(5-Phosphoribosyl)-AMP -> 1-(5-Phosphoribosyl)-5-[(5-phosphoribosylamino)methylideneamino]imidazole-4-carboxamide | cytosol | 3.5.4.19 | WP_013256813.1 | -
O succinylhomoserine lyase  methanethiol | O-Succinyl-L-homoserine + Methanethiol -> H+ + L-Methionine + Succinate | cytosol | 4.2.99.9 | - | -
L methionine R oxide  H2O2 | Hydrogen peroxide + L-Methionine -> H2O + L methionine R oxide | cytosol | - | WP_013255269.1 | -
L methionine R oxide reductase  trdrd | Reduced thioredoxin + L methionine R oxide -> H2O + L-Methionine + Oxidized thioredoxin | cytosol | - | WP_013255269.1 | -
L methionine S oxide reductase  H2O2 | Hydrogen peroxide + L-Methionine -> H2O + L Methionine S oxide | cytosol | - | WP_013255269.1 | -
L methionine S oxide reductase  trdrd | Reduced thioredoxin + L Methionine S oxide -> H2O + L-Methionine + Oxidized thioredoxin | cytosol | 1.8.4.13, 1.8.4.14 | WP_013255269.1 | -
Tryptophanase  L cysteine | L-Cysteine + H2O -> H+ + Hydrogen sulfide + Ammonium + Pyruvate | cytosol | 4.4.1.1, 4.4.1.28, 4.4.1.8 | WP_013254013.1 | -

Genes: WP_013255235.1, WP_013254487.1, WP_013255699.1, WP_013255269.1, WP_013255296.1, WP_013256813.1, WP_013254013.1